# Cytoskeleton organisation > microfilament network > myosin microfilament-based motor protein activities

Organism: Physcomitrium patens
Source: MapMan bin assignment (MapMan store resource 542)

Cytoskeleton organisation > microfilament network > myosin microfilament-based motor protein activities > class XI myosin motor protein (2):
pp3c15_24240v3.1, pp3c9_25360v3.1

Cytoskeleton organisation > microfilament network > myosin microfilament-based motor protein activities > class VIII myosin motor protein (5):
pp3c15_13490v3.1, pp3c18_1430v3.1, pp3c19_9660v3.1, pp3c21_20730v3.1, pp3c9_4230v3.1

Cytoskeleton organisation > microfilament network > myosin microfilament-based motor protein activities > myosin adaptor protein (MadA) (1):
pp3c7_3170v3.1

Identifier: 20.2.4
Parent bin: Cytoskeleton organisation > microfilament network
Child terms with annotated genes: Cytoskeleton organisation > microfilament network > myosin microfilament-based motor protein activities > class XI myosin motor protein (2); Cytoskeleton organisation > microfilament network > myosin microfilament-based motor protein activities > class VIII myosin motor protein (5); Cytoskeleton organisation > microfilament network > myosin microfilament-based motor protein activities > myosin adaptor protein (MadA) (1)
